Pentose phosphate pathway in Allofrancisella guangzhouensis

Class: Carbohydrate degradation. Proteins placed by automatic annotation (unreviewed entries).

Sub-pathway: D-ribose 5-phosphate from D-ribulose 5-phosphate (non-oxidative stage)
Step 1 of 1: ribose-5-phosphate isomerase (EC 5.3.1.6). Genes: rpiA (SD28_04250, A0A0A8E9Q0)
  aldehydo-D-ribose 5-phosphate = D-ribulose 5-phosphate [RHEA:14657]

Sub-pathway: D-glyceraldehyde 3-phosphate and beta-D-fructose 6-phosphate from D-ribose 5-phosphate and D-xylulose 5-phosphate (non-oxidative stage)
Step 2 of 3: transaldolase (EC 2.2.1.2). Genes: SD28_05390 (A0A0A8EAD5)
  D-sedoheptulose 7-phosphate + D-glyceraldehyde 3-phosphate = D-erythrose 4-phosphate + beta-D-fructose 6-phosphate [RHEA:17053]
